L-serine biosynthesis in Paracoccus zhejiangensis

Class: Amino-acid biosynthesis. Proteins placed by automatic annotation (unreviewed entries).

Sub-pathway: L-serine from 3-phospho-D-glycerate
Step 1 of 3: phosphoglycerate dehydrogenase (EC 1.1.1.95). Genes: CX676_15030 (A0A2H5F1A0)
  (2R)-3-phosphoglycerate + NAD(+) = 3-phosphooxypyruvate + NADH + H(+) [RHEA:12641]
Step 2 of 3: phosphoserine transaminase (EC 2.6.1.52). Genes: CX676_15025 (A0A2H5F186)
  O-phospho-L-serine + 2-oxoglutarate = 3-phosphooxypyruvate + L-glutamate [RHEA:14329]
Step 3 of 3: phosphoserine phosphatase (EC 3.1.3.3). Genes: serB (CX676_13235, A0A2H5F0F1)
  O-phospho-D-serine + H2O = D-serine + phosphate [RHEA:24873]
  O-phospho-L-serine + H2O = L-serine + phosphate [RHEA:21208]
